Glycogen biosynthesis in Terriglobus saanensis SP1PR4

Class: Glycan biosynthesis. Proteins placed by automatic annotation (unreviewed entries).

Member: glucose-1-phosphate adenylyltransferase (EC 2.7.7.27). Genes: glgC (AciPR4_3076, E8V617)
  alpha-D-glucose 1-phosphate + ATP + H(+) = ADP-alpha-D-glucose + diphosphate [RHEA:12120]
Member: starch synthase (EC 2.4.1.21). Genes: glgA (AciPR4_2465, E8UZG5)
  [(1->4)-alpha-D-glucosyl](n) + ADP-alpha-D-glucose = [(1->4)-alpha-D-glucosyl](n+1) + ADP + H(+) [RHEA:18189]
